A KEGG organism pathway
Organism: Bacillus wiedmannii (Prokaryotes > Bacteria > Bacilli > Bacillus)
Genes are placed on KEGG's reference pathway by orthology. The organism may not use every step.

[Reactions]
  UDP-glucose <=> UDP-glucuronate. UDP-glucose + H2O + 2 NAD+ <=> UDP-glucuronate + 2 NADH + 2 H+ (R00286, EC 1.1.1.22). Catalysed by UDPglucose 6-dehydrogenase: CT694_27980, CT694_33765.
  D-Glucose 1-phosphate => UDP-glucose. UTP + D-Glucose 1-phosphate <=> Diphosphate + UDP-glucose (R00289, EC 2.7.7.9). Catalysed by UTP--glucose-1-phosphate uridylyltransferase: galU (CT694_26315), galU (CT694_28330), galU (CT694_33770).
  5-Dehydro-4-deoxy-D-glucuronate <=> (4S)-4,6-Dihydroxy-2,5-dioxohexanoate (R04383, EC 5.3.1.17). Catalysed by 4-deoxy-L-threo-5-hexosulose-uronate ketol-isomerase: CT694_29610.
  2-Dehydro-3-deoxy-D-gluconate <=> (4S)-4,6-Dihydroxy-2,5-dioxohexanoate. 2-Dehydro-3-deoxy-D-gluconate + NAD+ <=> (4S)-4,6-Dihydroxy-2,5-dioxohexanoate + NADH + H+ (R01542, EC 1.1.1.127). Catalysed by 2-dehydro-3-deoxy-D-gluconate 5-dehydrogenase: CT694_29615.
  D-Ribulose 5-phosphate <=> D-Xylulose 5-phosphate (R01529, EC 5.1.3.1). Catalysed by ribulose-phosphate 3-epimerase: CT694_20775.
  D-Ribulose 1-phosphate <=> Glycerone phosphate + Glycolaldehyde (R12696, EC 4.1.2.17). Catalysed by L-fuculose-phosphate aldolase: CT694_02080.

The pathway described above: Pentose and glucuronate interconversions - Bacillus wiedmannii
KEGG pathway bwd00040
Class: Metabolism > Carbohydrate metabolism
